Pyruvate fermentation to lactate in Casuarius casuarius

Class: Fermentation. Proteins placed by automatic annotation (unreviewed entries).

Sub-pathway: (S)-lactate from pyruvate
Step 1 of 1: L-lactate dehydrogenase (EC 1.1.1.27). Genes: Ldhb (CASCAS_R10042, A0A7K8N2I4), Ldha (CASCAS_R02499, A0A7K8NGR2)
  (S)-lactate + NAD(+) = pyruvate + NADH + H(+) [RHEA:23444]
